2763670.3 (emmamglass/ProbioticsAndWomensHealth): Thiamine metabolism
Organism: Coprococcus hominis (ex Arizal et al. 2022)
8 reactions and 10 genes.
The model file names no subsystems; reactions are grouped by the subsystem or pathway that their identifiers have in BiGG, VMH, KEGG or MetaCyc, so a group may be only a fragment of its pathway.
The model names genes by KEGG entries, such as ruj:E5Z56_11415. These are probably homologs, not this organism's own genes.

reaction | equation | compartment | EC | gene rule | PMID
2-(2-carboxy-4-methylthiazol-5-yl)ethyl phosphate isomerase | (2R,5Z)-4-methyl-5-[2-(phosphonatooxy)ethylidene]-2,5-dihydro-1,3-thiazole-2-carboxylate → 2-(2-Carboxy-4-methylthiazol-5-yl)ethyl phosphate | cytosol | 5.3.99.10 | ruj:E5Z56_11415 | -
Hydroxymethylpyrimidine Kinase (Phosphorylating) | Toxopyrimidine + ATP ⇌ ADP + H+ + 4-Amino-5-phosphomethyl-2-methylpyrimidine | cytosol | 2.7.1.49 | bprl:CL2_13270 or lmir:NCTC12852_02524 | -
Hydroxymethylpyrimidine Phosphokinase | 4-Amino-5-phosphomethyl-2-methylpyrimidine + ATP ⇌ 4-Amino-2-methyl-5-diphosphomethylpyrimidine + ADP | cytosol | 2.7.4.7 | bprl:CL2_13270 or lmir:NCTC12852_02524 | -
Tmp-Ppase | 4-Methyl-5--2-phosphoethyl-thiazole + H+ + 4-Amino-2-methyl-5-diphosphomethylpyrimidine ⇌ PPi + Thiamine phosphate | cytosol | 2.5.1.3 | eel:EUBELI_20367 | -
Rxnqt-4191.D | Thiamine phosphate + H2O → Phosphate + H+ + Thiamin | cytosol | 3.1.3.-, 3.1.3.100, 3.1.3.2 | arf:AR1Y2_2546 or awo:Awo_c07020 or psuu:Psuf_007680 | -
Thiamine Pyrophosphokinase | Thiamin + ATP ⇌ TPP + AMP + H+ | cytosol | 2.7.6.2 | cbol:CGC65_16735 | -
Thiamin Diphosphate Phosphohydrolase | H2O + TPP ⇌ Phosphate + H+ + Thiamine phosphate | cytosol | 3.6.1.15 | arf:AR1Y2_2546 or psuu:Psuf_007680 | -
1-Deoxy-D-Xylulose-5-Phosphate Synthase | Pyruvate + H+ + Glyceraldehyde3-phosphate → 1-deoxy-D-xylulose5-phosphate + CO2 | cytosol | 2.2.1.7 | rgn:RGna_11445 or coo:CCU_06910 | -